# Chloroalkane and chloroalkene degradation - Sphingomonas piscis
KEGG pathway spii00625
Organism: Sphingomonas piscis (Prokaryotes > Bacteria > Alphaproteobacteria > Sphingomonas)
Genes are placed on KEGG's reference pathway by orthology. The organism may not use every step.
Class: Metabolism > Xenobiotics biodegradation and metabolism

[Reactions]
trans-3-Chloro-2-propene-1-ol => trans-3-Chloroallyl aldehyde. trans-3-Chloro-2-propene-1-ol + NAD+ <=> trans-3-Chloroallyl aldehyde + NADH + H+ (R05233, EC 1.1.1.1). Catalysed by S-(hydroxymethyl)glutathione dehydrogenase / alcohol dehydrogenase: G7077_05890.
cis-3-Chloro-2-propene-1-ol => cis-3-Chloroallyl aldehyde. cis-3-Chloro-2-propene-1-ol + NAD+ <=> cis-3-Chloroallyl aldehyde + NADH + H+ (R05234, EC 1.1.1.1). Catalysed by S-(hydroxymethyl)glutathione dehydrogenase / alcohol dehydrogenase: G7077_05890.
